Molybdopterin biosynthesis in Dyadobacter jejuensis

Class: Cofactor biosynthesis. Proteins placed by automatic annotation (unreviewed entries).

Member: molybdopterin adenylyltransferase (EC 2.7.7.75). Genes: CLV98_101612 (A0A316ASC7)
  molybdopterin + ATP + H(+) = adenylyl-molybdopterin + diphosphate [RHEA:31331]
Member: molybdopterin molybdotransferase (EC 2.10.1.1). Genes: CLV98_101609 (A0A316ARV3)
  adenylyl-molybdopterin + molybdate = Mo-molybdopterin + AMP + H(+) [RHEA:35047]
Member: GTP 3',8-cyclase (EC 4.1.99.22). Genes: CLV98_101613 (A0A316ASZ3)
  GTP + AH2 + S-adenosyl-L-methionine = (8S)-3',8-cyclo-7,8-dihydroguanosine 5'-triphosphate + 5'-deoxyadenosine + L-methionine + A + H(+) [RHEA:49576]
